Selenocompound metabolism in TM7 phylum sp. oral taxon 952
Subsystem of 2572089.3 (emmamglass/Bacterial_Pathogens_GENRE_Database), a genome-scale metabolic model of TM7 phylum sp. oral taxon 952. It holds 4 reactions and 9 genes.
The model file names no subsystems; reactions are grouped by the subsystem or pathway that their identifiers have in BiGG, VMH, KEGG or MetaCyc, so a group may be only a fragment of its pathway.
Gene identifiers with a prefix, such as rpe:RPE_1761, appear to be sequence matches in KEGG and can belong to other species.

1. ATP:selenate adenylyltransferase, EC 2.7.7.4
   Selenate + ATP <-> PPi + Adenylylselenate  (cytosol)
   Genes: rpe:RPE_1761 or cfus:CYFUS_006199 or aace:A0U92_07850 or rpa:RPA0753 or pmob:HG718_01310

2. Selenomethionine:tRNAMet ligase (AMP-forming), EC 6.1.1.10
   Selenomethionine + ATP + 2 H+ + tRNA(Met) <-> Selenomethionyl-tRNA(Met) + PPi + AMP  (cytosol)
   Genes: sox:TM7x_02850

3. Hydrogen selenide:NADP+ oxidoreductase, EC 1.8.1.-, 1.8.1.9
   Selenite + 3 NADPH + 4 H+ <-> Selenide + 3 H2O + 3 NADP  (cytosol)
   Genes: asoc:CB4_03538 or tsm:ASU32_13775 or sox:TM7x_02470

4. methaneselenol:NADP+ oxidoreductase, EC 1.8.1.9
   Methylselenic acid + 2 NADPH + 3 H+ <-> Methaneselenol + 2 H2O + 2 NADP  (cytosol)
   Genes: asoc:CB4_03538 or tsm:ASU32_13775 or sox:TM7x_02470

Genes: rpe:RPE_1761, cfus:CYFUS_006199, aace:A0U92_07850, rpa:RPA0753, pmob:HG718_01310, sox:TM7x_02850, asoc:CB4_03538, tsm:ASU32_13775, sox:TM7x_02470